L-arabinose degradation via L-ribulose in Nesterenkonia alkaliphila

Class: Carbohydrate degradation. Proteins placed by automatic annotation (unreviewed entries).

Sub-pathway: D-xylulose 5-phosphate from L-arabinose (bacterial route)
Step 1 of 3: L-arabinose isomerase (EC 5.3.1.4). Genes: araA (GNZ21_05455, A0A7K1UH59)
  beta-L-arabinopyranose = L-ribulose [RHEA:14821]
Step 2 of 3: ribulokinase (EC 2.7.1.16). Genes: araB (GNZ21_05465, A0A7K1UHC1)
  L-ribulose + ATP = L-ribulose 5-phosphate + ADP + H(+) [RHEA:22072]
  D-ribulose + ATP = D-ribulose 5-phosphate + ADP + H(+) [RHEA:17601]
